Pathway: Ribosome biogenesis in eukaryotes - Peromyscus leucopus (white-footed mouse)
KEGG pathway pleu03008
Organism: Peromyscus leucopus (white-footed mouse) (Eukaryotes > Animals > Mammals > Rodents)
The steps and any description are KEGG's general ones. This genome's genes are matched to them by orthology.
Class: Genetic Information Processing > Translation

Ribosomes are the cellular factories responsible for making proteins. In eukaryotes, ribosome biogenesis involves the production and correct assembly of four rRNAs and about 80 ribosomal proteins. It requires hundreds of factors not present in the mature particle. In the absence of these proteins, ribosome biogenesis is stalled and cell growth is terminated even under optimal growth conditions. The primary pre-rRNA transcript is assembled into the 90S pre-ribosome, which contains both 40S and 60S assembly factors. Within this complex, the pre-rRNA is cleaved. pre-60S ribosomes are subjected to several sequential processing steps in the nucleoplasm involving numerous assembly intermediates before it is exported to the cytoplasm and matured into the 60S ribosomal subunit. The pre-40S ribosome is matured to the small ribosomal subunit in the cytoplasm by cleavage.

## Genes
- Tbl3 (114680790): transducin beta-like protein 3 [K14555]
- Pop5 (114681338): ribonuclease P/MRP protein subunit POP5 [K03537; EC 3.1.26.5]
- 114681815: large subunit 5S ribosomal RNA [K01981]
- 114682066: large subunit 5S ribosomal RNA [K01981]
- 114682481: large subunit 5S ribosomal RNA [K01981]
- Riok1 (114682589): serine/threonine-protein kinase RIO1 isoform X1 [K07178; EC 2.7.11.1]
- Gar1 (114682710): H/ACA ribonucleoprotein complex subunit 1 [K11128]
- 114682922: large subunit 5S ribosomal RNA [K01981]
- Nhp2 (114683049): H/ACA ribonucleoprotein complex subunit 2 [K11129]
- Nop10 (114683088): H/ACA ribonucleoprotein complex subunit 3 [K11130]
- Utp4 (114683417): U3 small nucleolar RNA-associated protein 4 homolog isoform X1 [K14548]
- 114683512: large subunit 5S ribosomal RNA [K01981]
- 114683517: large subunit 5S ribosomal RNA [K01981]
- Nxf1 (114683645): nuclear RNA export factor 1 [K14284]
- Nxf3 (114683859): LOW QUALITY PROTEIN: nuclear RNA export factor 3 [K14284]
- 114683862: nuclear RNA export factor [K14284]
- 114683863: nuclear RNA export factor [K14284]
- 114683885: large subunit 5S ribosomal RNA [K01981]
- 114683934: ribonuclease P protein subunit POP4 [K03538; EC 3.1.26.5]
- Fbl (114684622): rRNA 2'-O-methyltransferase fibrillarin [K14563; EC 2.1.1.-]
- 114684657: large subunit 5S ribosomal RNA [K01981]
- 114684814: small nucleolar RNA SNORD3 [K14483]
- Gtpbp4 (114684871): nucleolar GTP-binding protein 1 [K06943]
- Heatr1 (114685093): HEAT repeat-containing protein 1 [K14550]
- Nop58 (114685745): nucleolar protein 58 isoform X1 [K14565]
- Pwp2 (114685815): periodic tryptophan protein 2 homolog [K14558]
- 114685845: nuclear RNA export factor [K14284]
- 114685911: large subunit 5S ribosomal RNA [K01981]
- 114686383: nucleolar protein 58 [K14565]
- Rrp7a (114686393): ribosomal RNA-processing protein 7 homolog A [K14545]
- 114686401: ribosome biogenesis ATPase [K14571]
- Rexo1 (114686513): RNA exonuclease 1 homolog [K14570; EC 3.1.-.-]
- Lsg1 (114686547): large subunit GTPase 1 homolog [K14539; EC 3.6.1.-]
- Pop7 (114686784): ribonuclease P protein subunit p20 [K14527; EC 3.1.26.5]
- 114687030: small nucleolar RNA SNORD3 [K14483]
- 114687122: large subunit 5S ribosomal RNA [K01981]
- 114687396: large subunit 5S ribosomal RNA [K01981]
- 114688363: large subunit 5S ribosomal RNA [K01981]
- 114689549: large subunit 5S ribosomal RNA [K01981]
- 114689554: small nucleolar RNA SNORD3 [K14483]
- 114689692: small nucleolar RNA SNORD3 [K14483]
- Fbll1 (114689854): rRNA/tRNA 2'-O-methyltransferase fibrillarin-like protein 1 [K14563; EC 2.1.1.-]
- 114689858: large subunit 5S ribosomal RNA [K01981]
- Rexo2 (114690228): oligoribonuclease, mitochondrial isoform X1 [K13288; EC 3.1.-.-]
- Imp3 (114690322): U3 small nucleolar ribonucleoprotein protein IMP3 [K14560]
- Rpp25 (114690340): ribonuclease P protein subunit p25 [K14525; EC 3.1.26.5]
- Imp4 (114690530): U3 small nucleolar ribonucleoprotein protein IMP4 [K14561]
- 114690622: ribosome biogenesis ATPase [K14571]
- Xrn1 (114690970): 5'-3' exoribonuclease 1 isoform X1 [K12618; EC 3.1.13.-]
- Rbm28 (114691092): RNA-binding protein 28 [K14573]
- Riok2 (114691316): serine/threonine-protein kinase RIO2 [K07179; EC 2.7.11.1]
- Utp6 (114691532): U3 small nucleolar RNA-associated protein 6 homolog [K14557]
- Wdr36 (114691637): WD repeat-containing protein 36 [K14554]
- Nmd3 (114691706): 60S ribosomal export protein NMD3 [K07562]
- 114691968: large subunit 5S ribosomal RNA [K01981]
- Rexo5 (114692168): LOW QUALITY PROTEIN: RNA exonuclease 5 [K14570; EC 3.1.-.-]
- Utp18 (114692874): U3 small nucleolar RNA-associated protein 18 homolog [K14553]
- 114693584: large subunit 5S ribosomal RNA [K01981]
- Sbds (114693660): ribosome maturation protein SBDS [K14574]
- Ran (114693686): GTP-binding nuclear protein Ran [K07936]
- 114693715: large subunit 5S ribosomal RNA [K01981]
- Snu13 (114694313): NHP2-like protein 1 [K12845]
- 114694472: large subunit 5S ribosomal RNA [K01981]
- Csnk2a2 (114694482): casein kinase II subunit alpha' isoform X1 [K03097; EC 2.7.11.1]
- 114694624: large subunit 5S ribosomal RNA [K01981]
- Utp15 (114694666): U3 small nucleolar RNA-associated protein 15 homolog [K14549]
- 114694926: U4/U6 small nuclear ribonucleoprotein SNU13 [K12845]
- 114695307: large subunit 5S ribosomal RNA [K01981]
- 114695402: large subunit GTPase 1 [K14539; EC 3.6.1.-]
- 114695409: large subunit 5S ribosomal RNA [K01981]
- 114695410: large subunit 5S ribosomal RNA [K01981]
- Mdn1 (114695425): LOW QUALITY PROTEIN: midasin [K14572]
- Mphosph10 (114695496): U3 small nucleolar ribonucleoprotein protein MPP10 [K14559]
- 114695517: large subunit 5S ribosomal RNA [K01981]
- 114695657: U4/U6 small nuclear ribonucleoprotein SNU13 [K12845]
- 114695672: large subunit 5S ribosomal RNA [K01981]
- 114695759: large subunit 5S ribosomal RNA [K01981]
- 114695890: RNA exonuclease [K14570; EC 3.1.-.-]
- Efl1 (114696223): elongation factor-like GTPase 1 [K14536; EC 3.6.5.-]
- Wdr43 (114696277): WD repeat-containing protein 43 [K14546]
- 114696304: large subunit 5S ribosomal RNA [K01981]
- 114696390: GTP-binding nuclear protein Ran-like [K07936]
- 114696439: large subunit 5S ribosomal RNA [K01981]
- 114696782: large subunit 5S ribosomal RNA [K01981]
- 114697795: large subunit 5S ribosomal RNA [K01981]
- Xpo1 (114697951): exportin-1 isoform X1 [K14290]
- Fcf1 (114698126): rRNA-processing protein FCF1 homolog [K14566]
- 114698135: large subunit 5S ribosomal RNA [K01981]
- 114698289: large subunit 5.8S ribosomal RNA [K01986]
- Nxt2 (114698297): NTF2-related export protein 2 isoform X1 [K14285]
- Wdr3 (114698562): WD repeat-containing protein 3 isoform X1 [K14556]
- Pop4 (114698886): LOW QUALITY PROTEIN: ribonuclease P protein subunit p29 [K03538; EC 3.1.26.5]
- Nat10 (114699001): LOW QUALITY PROTEIN: RNA cytidine acetyltransferase [K14521; EC 2.3.1.-]
- 114699293: small nucleolar RNA SNORD3 [K14483]
- 114699294: small nucleolar RNA SNORD3 [K14483]
- 114699295: small nucleolar RNA SNORD3 [K14483]
- 114699321: RNA exonuclease [K14570; EC 3.1.-.-]
- 114699413: GTP-binding nuclear protein Ran-like [K07936]
- 114699423: large subunit 5S ribosomal RNA [K01981]
- Nop56 (114699487): nucleolar protein 56 isoform X1 [K14564]
- 114700012: large subunit 5S ribosomal RNA [K01981]
- 114700258: oligoribonuclease [K13288; EC 3.1.-.-]
- Bms1 (114700770): ribosome biogenesis protein BMS1 homolog [K14569]
- 114701005: large subunit 5S ribosomal RNA [K01981]
- 114701149: U4/U6 small nuclear ribonucleoprotein SNU13 [K12845]
- Rpp40 (114701472): ribonuclease P protein subunit p40 isoform X1 [K14530; EC 3.1.26.5]
- Nxt1 (114701692): NTF2-related export protein 1 [K14285]
- Xrn2 (114701700): 5'-3' exoribonuclease 2 isoform X1 [K12619; EC 3.1.13.-]
- 114701848: large subunit 5S ribosomal RNA [K01981]
- 114702365: small nucleolar RNA SNORD3 [K14483]
- Rpp30 (114702430): ribonuclease P protein subunit p30 isoform X2 [K03539; EC 3.1.26.5]
- Gnl3l (114702875): guanine nucleotide-binding protein-like 3-like protein [K14538]
- Rpp25l (114703233): ribonuclease P protein subunit p25-like protein [K14525; EC 3.1.26.5]
- Nol6 (114703249): nucleolar protein 6 isoform X1 [K14544]
- 114703304: U3 small nucleolar RNA-associated protein 14 [K14567]
- Drosha (114703559): ribonuclease 3 isoform X1 [K03685; EC 3.1.26.3]
- Pop1 (114703624): ribonucleases P/MRP protein subunit POP1 [K01164; EC 3.1.26.5]
- Ak6 (114703864): adenylate kinase isoenzyme 6 [K18532; EC 2.7.4.3]
- 114704054: H/ACA ribonucleoprotein complex subunit 3-like [K11130]
- Gnl2 (114704295): nucleolar GTP-binding protein 2 [K14537]
- Wdr75 (114705239): WD repeat-containing protein 75 [K14552]
- Utp14a (114705474): U3 small nucleolar RNA-associated protein 14 homolog A [K14567]
- Csnk2a1 (114705599): LOW QUALITY PROTEIN: casein kinase II subunit alpha [K03097; EC 2.7.11.1]
- Csnk2b (114705884): casein kinase II subunit beta isoform X1 [K03115]
- 114706098: GTP-binding nuclear protein Ran-like [K07936]
- Dkc1 (114706209): H/ACA ribonucleoprotein complex subunit DKC1 [K11131; EC 5.4.99.-]
- Eif6 (114706565): eukaryotic translation initiation factor 6 [K03264]
- Nob1 (114706729): LOW QUALITY PROTEIN: RNA-binding protein NOB1 [K11883]
- 114707117: large subunit 5S ribosomal RNA [K01981]
- Afg2a (114707167): ATPase family protein 2 homolog isoform X1 [K14575]
- 114707189: large subunit 5S ribosomal RNA [K01981]
- Tcof1 (114707374): LOW QUALITY PROTEIN: treacle protein [K14562]
- 114707692: large subunit 5S ribosomal RNA [K01981]
- 114707943: casein kinase II subunit alpha [K03097; EC 2.7.11.1]
- Gnl3 (114708175): guanine nucleotide-binding protein-like 3 [K14538]
- Emg1 (114708773): ribosomal RNA small subunit methyltransferase NEP1 isoform X1 [K14568; EC 2.1.1.260]
- 114709029: adenylate kinase [K18532; EC 2.7.4.3]
- 114709754: small nucleolar RNA SNORD3 [K14483]
- 114709806: large subunit 5S ribosomal RNA [K01981]
- Rcl1 (114710378): RNA 3'-terminal phosphate cyclase-like protein [K11108]
- Rpp38 (114710820): ribonuclease P protein subunit p38 isoform X1 [K14523; EC 3.1.26.5]
- 119087196: nucleolar protein 56 [K14564]
- 119087374: translation initiation factor 6 [K03264]
- 119089141: ribosome biogenesis ATPase [K14571]

## Related pathways
- Ribosome
